A KEGG organism pathway
Organism: Nosocomiicoccus massiliensis (Prokaryotes > Bacteria > Bacilli > Nosocomiicoccus)
The steps and any description are KEGG's general ones. This genome's genes are matched to them by orthology.

## Reaction sequence 1
1) GTP => (8S)-3',8-Cyclo-7,8-dihydroguanosine 5'-triphosphate. GTP + S-Adenosyl-L-methionine + Reduced acceptor <=> (8S)-3',8-Cyclo-7,8-dihydroguanosine 5'-triphosphate + 5'-Deoxyadenosine + L-Methionine + Acceptor (R09394, EC 4.1.99.22). Catalysed by GTP 3',8-cyclase: moaA (CJ229_007565).
2) (8S)-3',8-Cyclo-7,8-dihydroguanosine 5'-triphosphate => Precursor Z. (8S)-3',8-Cyclo-7,8-dihydroguanosine 5'-triphosphate + H2O <=> Precursor Z + Diphosphate (R11372, EC 4.6.1.17). Catalysed by cyclic pyranopterin monophosphate synthase: moaC (CJ229_007535).
3) Precursor Z => Molybdopterin. Precursor Z + 2 Thiocarboxy-[sulfur-carrier protein] <=> Molybdopterin + 2 Sulfur-carrier protein (R09395, EC 2.8.1.12). Catalysed by molybdopterin synthase catalytic subunit: CJ229_007550.
4) Molybdopterin => Adenylated molybdopterin. ATP + Molybdopterin <=> Diphosphate + Adenylated molybdopterin (R09726, EC 2.7.7.75). Catalysed by molybdopterin adenylyltransferase: CJ229_007525.
5) Adenylated molybdopterin => Molybdoenzyme molybdenum cofactor. Adenylated molybdopterin + Molybdate <=> Molybdoenzyme molybdenum cofactor + AMP + H2O (R09735, EC 2.10.1.1). Catalysed by molybdopterin molybdotransferase: CJ229_007540.

## Reaction sequence 2 (genes listed for only part of it)
1) GTP => Formamidopyrimidine nucleoside triphosphate. GTP + H2O <=> Formamidopyrimidine nucleoside triphosphate (R00428, EC 3.5.4.16). Catalysed by GTP cyclohydrolase IB: folE2 (CJ229_005295).
2) Formamidopyrimidine nucleoside triphosphate => 2,5-Diaminopyrimidine nucleoside triphosphate. Formamidopyrimidine nucleoside triphosphate + H2O <=> 2,5-Diaminopyrimidine nucleoside triphosphate + Formate (R05046, EC 3.5.4.16). Catalysed by GTP cyclohydrolase IB: folE2.
3) 2,5-Diaminopyrimidine nucleoside triphosphate <=> 2,5-Diamino-6-(5'-triphosphoryl-3',4'-trihydroxy-2'-oxopentyl)-amino-4-oxopyrimidine (R05048, EC 3.5.4.16). Catalysed by GTP cyclohydrolase IB: folE2.
4) 2,5-Diamino-6-(5'-triphosphoryl-3',4'-trihydroxy-2'-oxopentyl)-amino-4-oxopyrimidine => 7,8-Dihydroneopterin 3'-triphosphate. 7,8-Dihydroneopterin 3'-triphosphate + H2O <=> 2,5-Diamino-6-(5'-triphosphoryl-3',4'-trihydroxy-2'-oxopentyl)-amino-4-oxopyrimidine (R04639, EC 3.5.4.16). Catalysed by GTP cyclohydrolase IB: folE2.
5) 7,8-Dihydroneopterin 3'-triphosphate => Dihydroneopterin phosphate. Reaction R04638. No gene is listed for this step.
6) Dihydroneopterin phosphate => 7,8-Dihydroneopterin. Reaction R04621. No gene is listed for this step.
7) 7,8-Dihydroneopterin => 6-(Hydroxymethyl)-7,8-dihydropterin. 7,8-Dihydroneopterin <=> Glycolaldehyde + 6-(Hydroxymethyl)-7,8-dihydropterin (R03504, EC 4.1.2.25). Catalysed by 7,8-dihydroneopterin aldolase/epimerase/oxygenase: folB (CJ229_005590).
8) 6-(Hydroxymethyl)-7,8-dihydropterin => 6-Hydroxymethyl-7,8-dihydropterin diphosphate. ATP + 6-(Hydroxymethyl)-7,8-dihydropterin <=> AMP + 6-Hydroxymethyl-7,8-dihydropterin diphosphate (R03503, EC 2.7.6.3). Catalysed by 2-amino-4-hydroxy-6-hydroxymethyldihydropteridine diphosphokinase: folK (CJ229_005585).
9) From the product of step 7: 6-(Hydroxymethyl)-7,8-dihydropterin => Dihydropteroate. 6-(Hydroxymethyl)-7,8-dihydropterin + 4-Aminobenzoate <=> Dihydropteroate + H2O (R03066, EC 2.5.1.15). Catalysed by dihydropteroate synthase: folP (CJ229_005595).
10) From the product of step 8: 6-Hydroxymethyl-7,8-dihydropterin diphosphate => Dihydropteroate. 6-Hydroxymethyl-7,8-dihydropterin diphosphate + 4-Aminobenzoate <=> Diphosphate + Dihydropteroate (R03067, EC 2.5.1.15). Catalysed by dihydropteroate synthase: folP.
11) Dihydropteroate => Dihydrofolate. ATP + Dihydropteroate + L-Glutamate <=> ADP + Orthophosphate + Dihydrofolate (R02237, EC 6.3.2.12, 6.3.2.17). Catalysed by dihydrofolate synthase / folylpolyglutamate synthase: CJ229_002375.
12) Dihydrofolate <=> Tetrahydrofolate. Tetrahydrofolate + NAD+ <=> Dihydrofolate + NADH + H+ (R00936, EC 1.5.1.3). Catalysed by dihydrofolate reductase: CJ229_001110, CJ229_002130. Alternatively: Tetrahydrofolate + NADP+ <=> Dihydrofolate + NADPH + H+ (R00939, EC 1.5.1.3). Catalysed by dihydrofolate reductase: CJ229_001110, CJ229_002130.

## Reaction sequence 3 (genes listed for only part of it)
1) GTP => Formamidopyrimidine nucleoside triphosphate. Reaction R00428 (folE2), as in step 1 of reaction sequence 2.
2) Formamidopyrimidine nucleoside triphosphate => 2,5-Diaminopyrimidine nucleoside triphosphate. Reaction R05046 (folE2), as in step 2 of reaction sequence 2.
3) 2,5-Diaminopyrimidine nucleoside triphosphate => 2,5-Diamino-6-(5'-triphosphoryl-3',4'-trihydroxy-2'-oxopentyl)-amino-4-oxopyrimidine. Reaction R05048 (folE2), as in step 3 of reaction sequence 2.
4) 2,5-Diamino-6-(5'-triphosphoryl-3',4'-trihydroxy-2'-oxopentyl)-amino-4-oxopyrimidine => 7,8-Dihydroneopterin 3'-triphosphate. Reaction R04639 (folE2), as in step 4 of reaction sequence 2.
5) 7,8-Dihydroneopterin 3'-triphosphate => 6-Carboxy-5,6,7,8-tetrahydropterin. 7,8-Dihydroneopterin 3'-triphosphate + H2O <=> 6-Carboxy-5,6,7,8-tetrahydropterin + Acetaldehyde + Triphosphate (R09959, EC 4.1.2.50). Catalysed by 6-pyruvoyltetrahydropterin/6-carboxytetrahydropterin synthase: queD (CJ229_003190).
6) 6-Carboxy-5,6,7,8-tetrahydropterin => 7-Carboxy-7-carbaguanine. 6-Carboxy-5,6,7,8-tetrahydropterin <=> 7-Carboxy-7-carbaguanine + Ammonia (R10002, EC 4.3.99.3). Catalysed by 7-carboxy-7-deazaguanine synthase: queE (CJ229_003185).
7) 7-Carboxy-7-carbaguanine => 7-Cyano-7-carbaguanine. 2 ATP + Ammonia + 7-Carboxy-7-carbaguanine <=> 2 AMP + 2 Diphosphate + 7-Cyano-7-carbaguanine (R09978, EC 6.3.4.20). Catalysed by 7-cyano-7-deazaguanine synthase: queC (CJ229_002610).
8) 7-Cyano-7-carbaguanine => 7-Aminomethyl-7-carbaguanine. Reaction R07605. No gene is listed for this step.

## Further reactions
* 7,8-Dihydroneopterin 3'-triphosphate => 6-Pyruvoyltetrahydropterin. 7,8-Dihydroneopterin 3'-triphosphate <=> 6-Pyruvoyltetrahydropterin + Triphosphate (R04286, EC 4.2.3.12). Catalysed by 6-pyruvoyltetrahydropterin/6-carboxytetrahydropterin synthase: queD.
* 7,8-Dihydroneopterin => 7,8-Dihydroxanthopterin. 7,8-Dihydroneopterin + Oxygen <=> 7,8-Dihydroxanthopterin + Formate + Glycolaldehyde (R11037, EC 1.13.11.81). Catalysed by 7,8-dihydroneopterin aldolase/epimerase/oxygenase: folB.
* 7,8-Dihydroneopterin <=> 7,8-Dihydromonapterin (R11073, EC 5.1.99.8). Catalysed by 7,8-dihydroneopterin aldolase/epimerase/oxygenase: folB.
* Dihydrofolate <=> Folate. Dihydrofolate + NAD+ <=> Folate + NADH + H+ (R02235, EC 1.5.1.3). Catalysed by dihydrofolate reductase: CJ229_001110, CJ229_002130.
* Folate => Tetrahydrofolate. Tetrahydrofolate + 2 NAD+ <=> Folate + 2 NADH + 2 H+ (R00937, EC 1.5.1.3). Catalysed by dihydrofolate reductase: CJ229_001110, CJ229_002130.
* Tetrahydrofolate <=> THF-L-glutamate. ATP + Tetrahydrofolate + L-Glutamate <=> ADP + Orthophosphate + THF-L-glutamate (R00942, EC 6.3.2.17). Catalysed by dihydrofolate synthase / folylpolyglutamate synthase: CJ229_002375.
* Folate => Tetrahydrofolate. Tetrahydrofolate + 2 NADP+ <=> Folate + 2 NADPH + 2 H+ (R00940, EC 1.5.1.3). Catalysed by dihydrofolate reductase: CJ229_001110, CJ229_002130.
* Dihydrofolate <=> Folate. Dihydrofolate + NADP+ <=> Folate + NADPH + H+ (R02236, EC 1.5.1.3). Catalysed by dihydrofolate reductase: CJ229_001110, CJ229_002130.
* 7,8-Dihydrobiopterin => Tetrahydrobiopterin. Tetrahydrobiopterin + NADP+ <=> 7,8-Dihydrobiopterin + NADPH + H+ (R11765, EC 1.5.1.3). Catalysed by dihydrofolate reductase: CJ229_001110, CJ229_002130.
* Molybdoenzyme molybdenum cofactor => Guanylyl molybdenum cofactor. Molybdoenzyme molybdenum cofactor + GTP <=> Guanylyl molybdenum cofactor + Diphosphate (R11581, EC 2.7.7.77). Catalysed by molybdenum cofactor guanylyltransferase: CJ229_007560.
* Chorismate => 4-Amino-4-deoxychorismate. Chorismate + L-Glutamine <=> 4-Amino-4-deoxychorismate + L-Glutamate (R01716, EC 2.6.1.85). Catalysed by para-aminobenzoate synthetase component II: CJ229_007595; para-aminobenzoate synthetase component I: pabB (CJ229_007600).
* 4-Amino-4-deoxychorismate => 4-Aminobenzoate. 4-Amino-4-deoxychorismate <=> 4-Aminobenzoate + Pyruvate (R05553, EC 4.1.3.38). Catalysed by 4-amino-4-deoxychorismate lyase: CJ229_007605.
* THF-polyglutamate <=> THF-polyglutamate. ATP + THF-polyglutamate(n) + L-Glutamate <=> ADP + Orthophosphate + THF-polyglutamate(n+1) (R04241, EC 6.3.2.17). Catalysed by dihydrofolate synthase / folylpolyglutamate synthase: CJ229_002375.

## Compounds on the reference map, across all species
GTP; Tetrahydrofolate; 5-Phospho-alpha-D-ribose 1-diphosphate; 4-Hydroxybenzoate; Chorismate; Glycolaldehyde; Dihydrobiopterin; Tetrahydrobiopterin; Dihydrofolate; Folate; 4-Aminobenzoate; Sepiapterin; Dihydropteroate; 5,6,7,8-Tetrahydromethanopterin; 6-(Hydroxymethyl)-7,8-dihydropterin; 2,5-Diamino-6-(5-phospho-D-ribosylamino)pyrimidin-4(3H)-one; Pyrimidodiazepine; 7,8-Dihydrobiopterin; THF-polyglutamate; 6-Pyruvoyltetrahydropterin; 6-Lactoyl-5,6,7,8-tetrahydropterin; 6-Hydroxymethyl-7,8-dihydropterin diphosphate; 7,8-Dihydroneopterin; 7,8-Dihydroneopterin 3'-triphosphate; Formamidopyrimidine nucleoside triphosphate; 2,5-Diaminopyrimidine nucleoside triphosphate; Molybdopterin; Dihydroneopterin phosphate; Neopterin; 7,8-Dihydromethanopterin; 2,5-Diamino-6-(5'-triphosphoryl-3',4'-trihydroxy-2'-oxopentyl)-amino-4-oxopyrimidine; Biopterin; THF-L-glutamate; 4-Amino-4-deoxychorismate; 4a-Hydroxytetrahydrobiopterin; 7-Cyano-7-carbaguanine; 7-Aminomethyl-7-carbaguanine; Molybdoenzyme molybdenum cofactor; Precursor Z; Tetrahydrosarcinapterin; Adenylated molybdopterin; Guanylyl molybdenum cofactor; 6-Carboxy-5,6,7,8-tetrahydropterin; 7-Carboxy-7-carbaguanine; L-threo-Tetrahydrobiopterin; 4-(beta-D-Ribofuranosyl)aniline 5'-phosphate; N-[(7,8-Dihydropterin-6-yl)methyl]-4-(beta-D-ribofuranosyl)aniline 5'-phosphate; 7,8-Dihydroneopterin 2'-phosphate; 7,8-Dihydroneopterin 2',3'-cyclic phosphate; 5,6,7,8-Tetrahydromonapterin; 7,8-Dihydromonapterin; 7,8-Dihydroxanthopterin; 7,8-Dihydromonapterin 3'-triphosphate; 4-(beta-D-Ribofuranosyl)phenol 5'-phosphate; (8S)-3',8-Cyclo-7,8-dihydroguanosine 5'-triphosphate; Cytidylyl molybdenum cofactor; Thio-molybdenum cofactor; 6-(1'-Hydroxy-2'-oxopropyl)-tetrahydropterin

The pathway described above: Folate biosynthesis - Nosocomiicoccus massiliensis
KEGG pathway nmy00790
Class: Metabolism > Metabolism of cofactors and vitamins

## Modules complete in this genome
* Molybdenum cofactor biosynthesis, GTP => molybdenum cofactor (M00880)

## Related pathways
* Purine metabolism; Benzoate degradation; Phenylalanine, tyrosine and tryptophan biosynthesis; One carbon pool by folate; Methane metabolism
